A KEGG organism pathway
Organism: Camelus bactrianus (Bactrian camel) (Eukaryotes > Animals > Mammals > Artiodactyla)
The steps and any description are KEGG's general ones. This genome's genes are matched to them by orthology.

## Interactions and regulation (reference wiring, genes placed by orthology)
- TLR4 indirectly activates TICAM1.
- TICAM1 indirectly induces expression of IFNB1, CCL5 and CCL2.
- IFNG activates IFNGR1/IFNGR2.
- IFNGR1/IFNGR2 indirectly activates NOS2.
- TNF activates TNFRSF1A.
- TNFRSF1A indirectly activates NOS2.
- The complex of TLR6 + TLR2 activates MYD88.
- MYD88 activates IRAK1/IRAK4.
- MYD88 indirectly activates NOS2.
- IRAK1/IRAK4 activates TRAF6.
- TRAF6 indirectly activates MAP2K4 and IKBKG/CHUK/IKBKB.
- TRAF6 indirectly activates MAPK3/MAPK1 and MAPK13 group (MAPK13, MAPK14, MAPK12, MAPK11) by phosphorylation.
- MAP2K4 activates MAPK8/MAPK10/MAPK9 by phosphorylation.
- MAPK8/MAPK10/MAPK9 activates FOS/JUN by phosphorylation.
- FOS/JUN induces expression of IFNB1, CCL5, CCL2, TNF, IL12A/IL12B, IL6, CXCL8 and 105064291 [CCL3]/105064292 [CCL3].
- MAPK13 group activates FOS/JUN.
- MAPK13 group indirectly activates PPP2R1B group (PPP2R1B, PPP2R1A, PPP2R2C, PPP2R2A, PPP2R2B, PPP2CA, PPP2CB).
- PPP2R1B group inhibits IRAK1/IRAK4 by dephosphorylation.
- MAPK3/MAPK1 activates FOS/JUN.
- IKBKG/CHUK/IKBKB phosphorylates NFKBIA.
- NFKBIA dissociates from NFKB1/RELA.
- NFKB1/RELA activates PPP2R1B group.
- NFKB1/RELA induces expression of IL1B.
- TLR9 activates MYD88.
- CALR inhibits C1QA/C1QB/C1QC.
- IL10 indirectly inhibits NOS2.
- TGFB1/TGFB2/TGFB3 indirectly inhibits NOS2.
- ACE/105069838 [ACE]/105069840 [ACE] inhibits KNG1.
- KNG1 activates BDKRB2.
- BDKRB2 activates GNAQ group (GNAQ, GNA11, GNA14, GNA15).
- GNAQ group indirectly activates PLCB2 group (PLCB2, PLCB4, PLCB1, PLCB3).
- GNAI2 group (GNAI2, GNAI1, GNAI3, GNAO1) indirectly activates PLCB2 group.
- GNAS/GNAL/105071802 [GNAS] indirectly activates ADCY1.
- PIK3R2 group (PIK3R2, PIK3R1, PIK3R3, PIK3CA, PIK3CD, PIK3CB) activates AKT1/AKT3/AKT2 via Phosphatidylinositol-3,4,5-trisphosphate.
- FASLG activates FAS.
- FAS activates FADD.
- FADD activates CASP8.
- FADD binds CFLAR.
- CFLAR inhibits CASP8.
- TNFRSF1A indirectly activates FADD.
- The complex of TGFBR1 + TGFBR2 activates SMAD2 by phosphorylation.
- SMAD2 induces expression of SERPINE1.
- FAS indirectly activates CASP8.
- CASP8 indirectly activates NFKBIA.
- NFKB1/RELA induces expression of IL2.
- CD3D group (CD3D, CD3E, CD3G, CD247) indirectly activates CASP8.

## Genes
- TLR4 (105070721): LOW QUALITY PROTEIN: toll-like receptor 4 [K10160]
- TICAM1 (105078232): TIR domain-containing adapter molecule 1 [K05842]
- TLR2 (105079727): toll-like receptor 2 isoform X1 [K10159]
- TLR6 (105074960): toll-like receptor 6 [K10169]
- TLR9 (105080186): toll-like receptor 9 [K10161]
- MYD88 (105061728): myeloid differentiation primary response protein MyD88 isoform X1 [K04729]
- IRAK1 (105076069): interleukin-1 receptor-associated kinase 1 [K04730; EC 2.7.11.1]
- IRAK4 (105081383): interleukin-1 receptor-associated kinase 4 isoform X1 [K04733; EC 2.7.11.1]
- TRAF6 (105076500): TNF receptor-associated factor 6 [K03175; EC 2.3.2.27]
- MAP2K4 (105077599): dual specificity mitogen-activated protein kinase kinase 4 [K04430; EC 2.7.12.2]
- MAPK8 (105075609): mitogen-activated protein kinase 8 isoform X1 [K04440; EC 2.7.11.24]
- MAPK10 (105077723): mitogen-activated protein kinase 10 isoform X1 [K04440; EC 2.7.11.24]
- MAPK9 (105062001): mitogen-activated protein kinase 9 isoform X1 [K04440; EC 2.7.11.24]
- MAPK3 (105082839): mitogen-activated protein kinase 3 [K04371; EC 2.7.11.24]
- MAPK1 (105069349): mitogen-activated protein kinase 1 [K04371; EC 2.7.11.24]
- MAPK13 (105064175): mitogen-activated protein kinase 13 [K04441; EC 2.7.11.24]
- MAPK14 (105064176): mitogen-activated protein kinase 14 isoform X1 [K04441; EC 2.7.11.24]
- MAPK12 (105070806): mitogen-activated protein kinase 12 isoform X1 [K04441; EC 2.7.11.24]
- MAPK11 (105070807): mitogen-activated protein kinase 11 [K04441; EC 2.7.11.24]
- FOS (105075289): proto-oncogene c-Fos [K04379]
- JUN (105071674): transcription factor AP-1 [K04448]
- IKBKG (105076053): NF-kappa-B essential modulator [K07210]
- IKBKG (105076396): inhibitor of nuclear factor kappa-B kinase subunit gamma [K07210]
- CHUK (105081887): inhibitor of nuclear factor kappa-B kinase subunit alpha [K04467; EC 2.7.11.10]
- IKBKB (105071245): inhibitor of nuclear factor kappa-B kinase subunit beta [K07209; EC 2.7.11.10]
- NFKBIA (105079152): NF-kappa-B inhibitor alpha [K04734]
- NFKB1 (105067913): nuclear factor NF-kappa-B p105 subunit isoform X1 [K02580]
- RELA (105070689): transcription factor p65 [K04735]
- IFNB1 (105061881): interferon beta [K05415]
- CCL5 (105064286): C-C motif chemokine 5 [K12499]
- CCL2 (105081283): C-C motif chemokine 2 [K14624]
- TNF (105074074): tumor necrosis factor [K03156]
- IL12A (105066646): interleukin-12 subunit alpha [K05406]
- IL12B (105065241): interleukin-12 subunit beta [K05425]
- IL6 (105079801): interleukin-6 [K05405]
- CXCL8 (105080383): interleukin-8 [K10030]
- 105064291: regakine-1-like [K05408]
- 105064292: C-C motif chemokine 3-like [K05408]
- IL1B (105072137): interleukin-1 beta [K04519]
- PPP2R1B (105080043): serine/threonine-protein phosphatase 2A 65 kDa regulatory subunit A beta isoform [K03456]
- PPP2R1A (105067189): serine/threonine-protein phosphatase 2A 65 kDa regulatory subunit A alpha isoform [K03456]
- PPP2R2C (105083253): protein phosphatase 2, regulatory subunit B, gamma [K04354]
- PPP2R2A (105063763): serine/threonine-protein phosphatase 2A 55 kDa regulatory subunit B alpha isoform isoform X1 [K04354]
- PPP2R2B (105072609): serine/threonine-protein phosphatase 2A 55 kDa regulatory subunit B beta isoform isoform X1 [K04354]
- PPP2CA (105082124): serine/threonine-protein phosphatase 2A catalytic subunit alpha isoform [K04382; EC 3.1.3.16]
- PPP2CB (105067621): serine/threonine-protein phosphatase 2A catalytic subunit beta isoform [K04382; EC 3.1.3.16]
- IFNG (105081344): interferon gamma [K04687]
- IFNGR1 (105077267): interferon gamma receptor 1 isoform X1 [K05132]
- IFNGR2 (105070232): interferon gamma receptor 2 [K05133]
- TNFRSF1A (105071112): tumor necrosis factor receptor superfamily member 1A [K03158]
- NOS2 (105071584): nitric oxide synthase, inducible isoform X1 [K13241; EC 1.14.13.39]
- C3 (105078264): complement C3 [K03990]
- CALR (105068326): calreticulin [K08057]
- C1QA (105070871): complement C1q subcomponent subunit A [K03986]
- C1QB (105070868): complement C1q subcomponent subunit B [K03987]
- C1QC (105070870): complement C1q subcomponent subunit C [K03988]
- IL10 (105075425): interleukin-10 [K05443]
- TGFB1 (105062879): transforming growth factor beta-1 [K13375]
- TGFB2 (105083972): transforming growth factor beta-2 isoform X1 [K13376]
- TGFB3 (105075375): LOW QUALITY PROTEIN: transforming growth factor beta-3 [K13377]
- ACE (105069792): angiotensin-converting enzyme-like [K01283; EC 3.4.15.1]
- 105069838: LOW QUALITY PROTEIN: angiotensin-converting enzyme-like [K01283; EC 3.4.15.1]
- 105069840: angiotensin-converting enzyme-like [K01283; EC 3.4.15.1]
- KNG1 (105072331): kininogen-1 [K03898]
- BDKRB2 (105079911): B2 bradykinin receptor [K03916]
- GNAQ (105067298): guanine nucleotide-binding protein G(q) subunit alpha [K04634]
- GNA11 (105078179): guanine nucleotide-binding protein subunit alpha-11 [K04635]
- GNA14 (105067295): guanine nucleotide-binding protein subunit alpha-14 [K04636]
- GNA15 (105078181): guanine nucleotide-binding protein subunit alpha-15 [K04637]
- PLCB2 (105077045): 1-phosphatidylinositol 4,5-bisphosphate phosphodiesterase beta-2 [K05858; EC 3.1.4.11]
- PLCB4 (105082996): 1-phosphatidylinositol 4,5-bisphosphate phosphodiesterase beta-4 [K05858; EC 3.1.4.11]
- PLCB1 (105082997): 1-phosphatidylinositol 4,5-bisphosphate phosphodiesterase beta-1 isoform X1 [K05858; EC 3.1.4.11]
- PLCB3 (105070632): 1-phosphatidylinositol 4,5-bisphosphate phosphodiesterase beta-3 [K05858; EC 3.1.4.11]
- GNAI2 (105080234): guanine nucleotide-binding protein G(i) subunit alpha-2 [K04630]
- GNAI1 (105062385): guanine nucleotide-binding protein G(i) subunit alpha-1 [K04630]
- GNAI3 (105063651): guanine nucleotide-binding protein G(k) subunit alpha [K04630]
- GNAO1 (105078712): guanine nucleotide-binding protein G(o) subunit alpha [K04534]
- 105071802: guanine nucleotide-binding protein G(s) subunit alpha [K04632]
- GNAS (105071803): neuroendocrine secretory protein 55 [K04632]
- GNAL (105071436): guanine nucleotide-binding protein G(olf) subunit alpha [K04633]
- ADCY1 (105080525): adenylate cyclase type 1 [K08041; EC 4.6.1.1]
- PIK3R2 (105082679): phosphatidylinositol 3-kinase regulatory subunit beta [K02649]
- PIK3R1 (105064416): phosphatidylinositol 3-kinase regulatory subunit alpha [K02649]
- PIK3R3 (105065663): phosphatidylinositol 3-kinase regulatory subunit gamma [K02649]
- PIK3CA (105063312): LOW QUALITY PROTEIN: phosphatidylinositol 4,5-bisphosphate 3-kinase catalytic subunit alpha isoform [K00922; EC 2.7.1.153]
- PIK3CD (105071167): LOW QUALITY PROTEIN: phosphatidylinositol 4,5-bisphosphate 3-kinase catalytic subunit delta isoform [K00922; EC 2.7.1.153]
- PIK3CB (105066839): LOW QUALITY PROTEIN: phosphatidylinositol 4,5-bisphosphate 3-kinase catalytic subunit beta isoform [K00922; EC 2.7.1.153]
- AKT1 (105079975): RAC-alpha serine/threonine-protein kinase [K04456; EC 2.7.11.1]
- AKT3 (105083596): RAC-gamma serine/threonine-protein kinase [K04456; EC 2.7.11.1]
- AKT2 (105062855): RAC-beta serine/threonine-protein kinase [K04456; EC 2.7.11.1]
- TGFBR2 (105072636): TGF-beta receptor type-2 [K04388; EC 2.7.11.30]
- TGFBR1 (105067391): TGF-beta receptor type-1 [K04674; EC 2.7.11.30]
- SMAD2 (105074009): mothers against decapentaplegic homolog 2 [K04500]
- SERPINE1 (105067242): plasminogen activator inhibitor 1 [K03982]
- FASLG (105070302): tumor necrosis factor ligand superfamily member 6 isoform X1 [K04389]
- FAS (105081852): tumor necrosis factor receptor superfamily member 6 isoform X1 [K04390]
- FADD (105070436): FAS-associated death domain protein [K02373]
- CASP8 (105082299): caspase-8 isoform X1 [K04398; EC 3.4.22.61]
- CFLAR (105082302): CASP8 and FADD-like apoptosis regulator isoform X1 [K04724]
- CD3D (105067818): T-cell surface glycoprotein CD3 delta chain [K06450]
- CD3E (105067821): T-cell surface glycoprotein CD3 epsilon chain [K06451]
- CD3G (105067817): T-cell surface glycoprotein CD3 gamma chain isoform X1 [K06452]
- CD247 (105068057): T-cell surface glycoprotein CD3 zeta chain isoform X1 [K06453]
- IL2 (105067115): interleukin-2 [K05429]

## Compounds on the reference map, across all species
L-Arginine; Calcium cation; Nitric oxide; 3',5'-Cyclic AMP; D-myo-Inositol 1,4,5-trisphosphate; Phosphatidylinositol-3,4,5-trisphosphate

Name of this pathway: Chagas disease - Camelus bactrianus (Bactrian camel)
KEGG pathway cbai05142
Class: Human Diseases > Infectious disease: parasitic

Trypanosoma cruzi is an intracellular protozoan parasite that causes Chagas disease, also called American trypanosomiasis. The parasite life cycle involves hematophagous reduviid bugs as vectors. Once parasites enter the host body, they invade diverse host cells including cardiomyocytes. Establishment of infection depends on various parasite molecules such as cruzipain, oligopeptidase B, and trans-sialidase that activate Ca2+ signaling. Internalized parasites escape from the parasitophorous vacuole using secreted pore-forming TcTOX molecule and replicate in the cytosol. Multiplied parasites eventually lyse infected host cells and are released in the circulation. During these events, the parasites manipulate host innate immunity and elicit cardiomyocyte hypertrophy. T lymphocyte responses are also disturbed.

## Related pathways
- Arginine and proline metabolism; Calcium signaling pathway; Phosphatidylinositol signaling system; Apoptosis; TGF-beta signaling pathway; Complement and coagulation cascades; Toll-like receptor signaling pathway; Leukocyte transendothelial migration
